Pathway: Glycerolipid metabolism - Saccharothrix camelliae
KEGG pathway scah00561
Organism: Saccharothrix camelliae (Prokaryotes > Bacteria > Actinomycetota > Saccharothrix)
The steps and any description are KEGG's general ones. This genome's genes are matched to them by orthology.
Only part of this genome's gene assignments is listed here.
Class: Metabolism > Lipid metabolism

Reactions:
  Glycerol => sn-Glycerol 3-phosphate. ATP + Glycerol <=> ADP + sn-Glycerol 3-phosphate (R00847, EC 2.7.1.30). Catalysed by glycerol kinase: glpK (AB0F89_11230).
